1-deoxy-D-xylulose 5-phosphate biosynthesis in Leptotrichia buccalis C-1013-b

Class: Metabolic intermediate biosynthesis. Proteins placed by automatic annotation (unreviewed entries).

Other members. Genes: Lebu_0843 (C7N9C0)
